# Solute transport > primary active transport > P-type ATPase superfamily > P4 family > phospholipid flippase complex

Organism: Helianthus annuus
Source: MapMan bin assignment (PLAZA 5.0)

Solute transport > primary active transport > P-type ATPase superfamily > P4 family > phospholipid flippase complex > P4-type ATPase component ALA (20):
- HanXRQChr01g0000591
- HanXRQChr02g0031781
- HanXRQChr03g0078711
- HanXRQChr04g0094911
- HanXRQChr04g0095021
- HanXRQChr04g0095211
- HanXRQChr04g0095361
- HanXRQChr05g0141761
- HanXRQChr06g0167121
- HanXRQChr08g0209121
- HanXRQChr08g0214591
- HanXRQChr09g0254641
- HanXRQChr12g0365251
- HanXRQChr12g0379691
- HanXRQChr12g0382441
- HanXRQChr14g0445761
- HanXRQChr16g0528481
- HanXRQChr17g0536311
- HanXRQChr17g0547821
- HanXRQChr17g0547961

Solute transport > primary active transport > P-type ATPase superfamily > P4 family > phospholipid flippase complex > regulatory component ALIS (11):
HanXRQChr01g0020601, HanXRQChr03g0080301, HanXRQChr04g0105561, HanXRQChr05g0151661, HanXRQChr07g0199001, HanXRQChr09g0264471, HanXRQChr11g0321971, HanXRQChr12g0371201, HanXRQChr13g0404361, HanXRQChr13g0408881, HanXRQChr17g0535781

Identifier: 24.1.2.4.1
Parent bin: Solute transport > primary active transport > P-type ATPase superfamily > P4 family
Child terms with annotated genes: Solute transport > primary active transport > P-type ATPase superfamily > P4 family > phospholipid flippase complex > P4-type ATPase component ALA (20); Solute transport > primary active transport > P-type ATPase superfamily > P4 family > phospholipid flippase complex > regulatory component ALIS (11)
